Fatty acid biosynthesis in Thermonema lapsum

Class: Lipid metabolism. Proteins placed by automatic annotation (unreviewed entries).

Member: beta-ketoacyl-[acyl-carrier-protein] synthase III (EC 2.3.1.180). Genes: fabH (FHS56_000034, A0A846MM00), fabH (FHS56_000993, A0A846MQF3)
  malonyl-[ACP] + acetyl-CoA + H(+) = 3-oxobutanoyl-[ACP] + CO2 + CoA [RHEA:12080]
Member: 3-oxoacyl-[acyl-carrier-protein] reductase (EC 1.1.1.100). Genes: FHS56_001298 (A0A846MQQ2)
  a (3R)-hydroxyacyl-[ACP] + NADP(+) = a 3-oxoacyl-[ACP] + NADPH + H(+) [RHEA:17397]
Member: beta-ketoacyl-[acyl-carrier-protein] synthase I (EC 2.3.1.41); beta-ketoacyl-[acyl-carrier-protein] synthase II (EC 2.3.1.179). Genes: FHS56_000267 (A0A846MMU4)
  a fatty acyl-[ACP] + malonyl-[ACP] + H(+) = a 3-oxoacyl-[ACP] + holo-[ACP] + CO2 [RHEA:22836]
  (9Z)-hexadecenoyl-[ACP] + malonyl-[ACP] + H(+) = 3-oxo-(11Z)-octadecenoyl-[ACP] + holo-[ACP] + CO2 [RHEA:55040]
Other members. Genes: acpP (FHS56_000091, A0A846MMD1), acpP (FHS56_000266, A0A846MMY7), FHS56_000992 (A0A846MPK5)
